Pathway: Mismatch repair - Brucella pseudogrignonensis
KEGG pathway ops03430
Organism: Brucella pseudogrignonensis (Prokaryotes > Bacteria > Alphaproteobacteria > Brucella)
Projected from a reference pathway through KEGG orthologs, so not all of it need apply to this organism.
Class: Genetic Information Processing > Replication and repair

DNA mismatch repair (MMR) is a highly conserved biological pathway that plays a key role in maintaining genomic stability. MMR corrects DNA mismatches generated during DNA replication, thereby preventing mutations from becoming permanent in dividing cells. MMR also suppresses homologous recombination and was recently shown to play a role in DNA damage signaling. Defects in MMR are associated with genome-wide instability, predisposition to certain types of cancer including HNPCC, resistance to certain chemotherapeutic agents, and abnormalities in meiosis and sterility in mammalian systems. The Escherichia coli MMR pathway has been extensively studied and is well characterized. In E. coli, the mismatch-activated MutS-MutL-ATP complex licenses MutH to incise the nearest unmethylated GATC sequence. UvrD and an exonuclease generate a gap. This gap is filled by pol III and DNA ligase. The GATC sites are then methylated by Dam. Several human MMR proteins have been identified based on their homology to E. coli MMR proteins. These include human homologs of MutS and MutL. Although E. coli MutS and MutL proteins are homodimers, human MutS and MutL homologs are heterodimers. The role of hemimethylated dGATC sites as a signal for strand discrimination is not conserved from E. coli to human. Human MMR is presumed to be nick-directed in vivo, and is thought to discriminate daughter and template strands using a strand-specific nick.

## Genes
  A8A54_00495: DNA mismatch repair protein MutS [K03555]
  A8A54_09630: DNA mismatch repair protein MutL [K03572]
  A8A54_06590: ATP-dependent DNA helicase [K03657; EC 5.6.2.4]
  A8A54_22070: ATP-dependent DNA helicase [K03657; EC 5.6.2.4]
  A8A54_09910: exodeoxyribonuclease VII large subunit [K03601; EC 3.1.11.6]
  A8A54_01940: exodeoxyribonuclease VII small subunit [K03602; EC 3.1.11.6]
  A8A54_22295: DNA polymerase III subunit epsilon [K10857; EC 3.1.11.-]
  A8A54_05945: single-stranded-DNA-specific exonuclease RecJ [K07462; EC 3.1.-.-]
  A8A54_05130: single-stranded DNA-binding protein [K03111]
  A8A54_03695: DNA polymerase III subunit alpha [K02337; EC 2.7.7.7]
  A8A54_18200: DNA polymerase III subunit beta [K02338; EC 2.7.7.7]
  A8A54_18290: DNA polymerase III subunit gamma/tau [K02343; EC 2.7.7.7]
  A8A54_17390: DNA polymerase III subunit delta [K02340; EC 2.7.7.7]
  A8A54_04590: DNA polymerase III subunit delta' [K02341; EC 2.7.7.7]
  A8A54_13460: DNA polymerase III subunit epsilon [K02342; EC 2.7.7.7]
  A8A54_14250: DNA polymerase III subunit epsilon [K02342; EC 2.7.7.7]
  A8A54_17470: DNA polymerase III subunit epsilon [K02342; EC 2.7.7.7]
  A8A54_03020: DNA polymerase III subunit chi [K02339; EC 2.7.7.7]
  A8A54_06635: DNA ligase (NAD(+)) LigA [K01972; EC 6.5.1.2]
